Organism: Dehalobacterium formicoaceticum DMC, genome GCF_002224645.1 (Clostridia); 11 of 27 orthologous groups of one pathway present.

- GspE, Type II secretion system/type IV pilus assembly ATPase GspE/PulE/PilB (COG2804): CEQ75_RS13355 (WP_198306732.1, 549 aa)
- GspF, Type II secretion system/type IV pilus membrane platform protein GspF/PulF/PilC (COG1459): CEQ75_RS13345 (WP_198306544.1, 404 aa)
- GspL, Type II secretion system/type IV pilus alignment protein GspL/PulL/PilM (COG4972): CEQ75_RS13310 (WP_089611384.1, 373 aa)
- GspM, Type II secretion system/type IV pilus alignment protein GspM/PulM/PilN (COG3166): CEQ75_RS13305 (WP_089611381.1, 182 aa)
- GspO, Type II secretion system/type IV prepilin peptidase GspO/PulO/PilD (COG1989): CEQ75_RS13335 (WP_242965190.1, 178 aa), CEQ75_RS15725 (WP_242965270.1, 145 aa), CEQ75_RS19025 (WP_242965188.1, 70 aa)
- GspO, Type II secretion system/type IV prepilin peptidase GspO/PulO/PilD (COG2165): CEQ75_RS13330 (WP_198306543.1, 153 aa)
- PilO, Type II secretion system/type IV pilus alignment protein PilO (COG3167): CEQ75_RS13300 (WP_089611379.1, 360 aa)
- PilF, Type IV pilus assembly pilotin PilF, contains TPR repeats (COG3063): CEQ75_RS01910 (WP_198306606.1, 217 aa), CEQ75_RS15670 (WP_089612027.1, 840 aa)
- PilT, Type IV pilus retraction ATPase PilT/PilU (COG2805): CEQ75_RS13350 (WP_089611398.1, 348 aa)
- PilV, Type IV pilus minor pilin/pseudopilin PilV (COG4967): CEQ75_RS13325 (WP_157677471.1, 131 aa)
- PilW, Type IV pilus minor pilin/pseudopilin PilW (COG4966): CEQ75_RS13320 (WP_089611388.1, 170 aa)
Not found in this genome: EpsS (COG6003), FimT (COG4970), GspC (COG3031), GspD (COG1450), GspN (COG6001), GspS (COG6002), ComE (COG4796), PulJ (COG4795), FimV (COG3170), PilA (COG4969), PilE (COG4968), PilJ (COG6004), PilX (COG4726), PilY1 (COG3419), PilX2 (COG6006), PilY2 (COG6005)

Pathway or system: Type II secretion/Type IV pili.
